Pathway: Glycerolipid metabolism - Thiothrix subterranea
KEGG pathway tsb00561
Organism: Thiothrix subterranea (Prokaryotes > Bacteria > other Gammaproteobacteria > Thiothrix)
Projected from a reference pathway through KEGG orthologs, so not all of it need apply to this organism.
Class: Metabolism > Lipid metabolism

## Reactions
  1-Acyl-sn-glycerol 3-phosphate => Phosphatidate. Phosphatidate + CoA <=> 1-Acyl-sn-glycerol 3-phosphate + Acyl-CoA (R02241, EC 2.3.1.51). Catalysed by 1-acyl-sn-glycerol-3-phosphate acyltransferase: HMY34_13460.
  Acyl phosphate + sn-Glycerol 3-phosphate => 1-Acyl-sn-glycerol 3-phosphate. Acyl phosphate + sn-Glycerol 3-phosphate <=> 1-Acyl-sn-glycerol 3-phosphate + Orthophosphate (R12241, EC 2.3.1.275). Catalysed by acyl phosphate:glycerol-3-phosphate acyltransferase: plsY (HMY34_00640).
  1,2-Diacyl-sn-glycerol => Phosphatidate. ATP + 1,2-Diacyl-sn-glycerol <=> ADP + Phosphatidate (R02240, EC 2.7.1.107). Catalysed by diacylglycerol kinase (ATP): HMY34_13850, HMY34_18060.
  1,2-Diacyl-sn-glycerol => 1,2-Diacyl-3-alpha-D-glucosyl-sn-glycerol. UDP-glucose + 1,2-Diacyl-sn-glycerol <=> UDP + 1,2-Diacyl-3-alpha-D-glucosyl-sn-glycerol (R10850, EC 2.4.1.337). Catalysed by 1,2-diacylglycerol 3-alpha-glucosyltransferase: HMY34_17975.
  D-Glycerate => 2-Phospho-D-glycerate. D-Glycerate + ATP <=> 2-Phospho-D-glycerate + ADP (R08572, EC 2.7.1.165). Catalysed by glycerate 2-kinase: HMY34_02950.
  Acyl-[acyl-carrier protein] => Acyl phosphate. Acyl-[acyl-carrier protein] + Orthophosphate <=> Acyl phosphate + Acyl-carrier protein (R12240, EC 2.3.1.274). Catalysed by phosphate acyltransferase: plsX (HMY34_18920).
